Glycolysis in Monilinia vaccinii-corymbosi

Class: Carbohydrate degradation. Proteins placed by automatic annotation (unreviewed entries).

Sub-pathway: D-glyceraldehyde 3-phosphate and glycerone phosphate from D-glucose
Step 1 of 4: hexokinase (EC 2.7.1.1). Genes: DSL72_005209 (A0A8A3PF20)
  a D-hexose + ATP = a D-hexose 6-phosphate + ADP + H(+) [RHEA:22740]
  D-fructose + ATP = D-fructose 6-phosphate + ADP + H(+) [RHEA:16125]
Step 2 of 4: glucose-6-phosphate isomerase (EC 5.3.1.9); non-specific serine/threonine protein kinase (EC 2.7.11.1). Genes: pgi (DSL72_002114, A0A8A3PBP0)
  alpha-D-glucose 6-phosphate = beta-D-fructose 6-phosphate [RHEA:11816]
  L-seryl-[protein] + ATP = O-phospho-L-seryl-[protein] + ADP + H(+) [RHEA:17989]
  L-threonyl-[protein] + ATP = O-phospho-L-threonyl-[protein] + ADP + H(+) [RHEA:46608]
Step 3 of 4: 6-phosphofructokinase (EC 2.7.1.11). Genes: DSL72_009053 (A0A8A3PQ22)
  beta-D-fructose 6-phosphate + ATP = beta-D-fructose 1,6-bisphosphate + ADP + H(+) [RHEA:16109]
Step 4 of 4: fructose-bisphosphate aldolase (EC 4.1.2.13). Genes: DSL72_004871 (A0A8A3P808), DSL72_001456 (A0A8A3PAL7)
  beta-D-fructose 1,6-bisphosphate = D-glyceraldehyde 3-phosphate + dihydroxyacetone phosphate [RHEA:14729]

Sub-pathway: D-glyceraldehyde 3-phosphate from glycerone phosphate
Step 1 of 1: triose-phosphate isomerase (EC 5.3.1.1). Genes: DSL72_009090 (A0A8A3PNK8)
  D-glyceraldehyde 3-phosphate = dihydroxyacetone phosphate [RHEA:18585]

Sub-pathway: pyruvate from D-glyceraldehyde 3-phosphate
Step 1 of 5: glyceraldehyde-3-phosphate dehydrogenase (phosphorylating) (EC 1.2.1.12); glyceraldehyde-3-phosphate dehydrogenase (NAD(P)(+)) (phosphorylating) (EC 1.2.1.59). Genes: DSL72_002257 (A0A8A3PC75)
  D-glyceraldehyde 3-phosphate + phosphate + NAD(+) = (2R)-3-phospho-glyceroyl phosphate + NADH + H(+) [RHEA:10300]
Step 3 of 5: phosphoglycerate mutase (2,3-diphosphoglycerate-dependent) (EC 5.4.2.11); phosphoglycerate mutase (2,3-diphosphoglycerate-independent) (EC 5.4.2.12). Genes: DSL72_001553 (A0A8A3P650)
  (2R)-2-phosphoglycerate = (2R)-3-phosphoglycerate [RHEA:15901]
Step 4 of 5: phosphopyruvate hydratase (EC 4.2.1.11). Genes: DSL72_004251 (A0A8A3P1P7)
  (2R)-2-phosphoglycerate = phosphoenolpyruvate + H2O [RHEA:10164]
Step 5 of 5: pyruvate kinase (EC 2.7.1.40). Genes: DSL72_007992 (A0A8A3PIG4)
  pyruvate + ATP = phosphoenolpyruvate + ADP + H(+) [RHEA:18157]

Not placed at a step:
Other members. Genes: DSL72_003056 (A0A8A3P561), DSL72_008169 (A0A8A3PJN3), DSL72_006436 (A0A8A3PP05)
